One subsystem of 16bestgem Pylaiella littoralis, a genome-scale metabolic model of Pylaiella littoralis: 4 reactions and 15 genes.

1. RXN-16094
   malonyl-CoA + linoleoyl-CoA + H+ -> (11Z,14Z)-3-oxoicosadienoyl-CoA + CO2 + CoA  (cytosol)
   Genes: (P_littoralis_Contig301_28_1) or (P_littoralis_Contig75_71_1) or (P_littoralis_Contig340_50_2) or (P_littoralis_Contig26_91_2) or (P_littoralis_Contig174_47_1) or (P_littoralis_Contig175_51_6) or (P_littoralis_Contig505_15_3)

2. RXN-16095
   (11Z,14Z)-3-oxoicosadienoyl-CoA + NADPH + H+ -> (3R,11Z,14Z)-3-hydroxyicosadienoyl-CoA + NADP+  (cytosol)
   Genes: (P_littoralis_Contig218_45_2) or (P_littoralis_Contig96_109_1)

3. RXN-16096
   (3R,11Z,14Z)-3-hydroxyicosadienoyl-CoA -> (2E,11Z,14Z)-icosatrienoyl-CoA + H2O  (cytosol)
   Genes: (P_littoralis_Contig779_27_1) or (P_littoralis_Contig136_22_1) or (P_littoralis_Contig760_50_1 and P_littoralis_Contig8_60_1)

4. RXN-16097
   (2E,11Z,14Z)-icosatrienoyl-CoA + NADPH + H+ -> (11Z,14Z)-icosadienoyl-CoA + NADP+  (cytosol)
   Genes: (P_littoralis_Contig142_78_2) or (P_littoralis_Contig23_196_3)

Subsystem: sciadonate biosynthesis